A KEGG organism pathway
Organism: Allofrancisella heilbronnii W12-1067
The steps and any description are KEGG's general ones. This genome's genes are matched to them by orthology.
Only part of this genome's gene assignments is listed here.

## Reactions
  Itaconate <=> Itaconyl-CoA. ATP + Itaconate + CoA <=> ADP + Orthophosphate + Itaconyl-CoA (R02404, EC 6.2.1.5). Catalysed by succinyl-CoA synthetase alpha subunit: sucD (FRA_05260); succinyl-CoA synthetase beta subunit: sucC (FRA_05255).

This pathway is C5-Branched dibasic acid metabolism - Allofrancisella heilbronnii W12-1067.
KEGG pathway ahei00660
Class: Metabolism > Carbohydrate metabolism
